MapMan bin: Cell wall organisation > pectin > rhamnogalacturonan II > biosynthesis > 2-keto-3-deoxymanno-octulosonic acid (KDO) biosynthesis > KDO-8-phosphate synthase
Species: Solanum lycopersicum
Database: MapMan bin assignment (MapMan store resource 539)
Identifier: 21.3.3.1.2.2
Parent bin: Cell wall organisation > pectin > rhamnogalacturonan II > biosynthesis > 2-keto-3-deoxymanno-octulosonic acid (KDO) biosynthesis

Genes assigned to this bin (1):
- kdsA (3-desoxy-D-manno octulosonic acid-8-phosphate synthase)
